Organism: Oryza sativa Japonica Group
Source: MapMan bin assignment (MapMan store resource 541)

Genes assigned to this bin (1):
- LOC4334058 (DNA repair protein XRCC4)

MapMan bin: DNA damage response > nonhomologous end-joining (NHEJ) repair > LIG4-XRCC4 ligase complex > component XRCC4
Identifier: 14.4.3.2
Parent bin: DNA damage response > nonhomologous end-joining (NHEJ) repair > LIG4-XRCC4 ligase complex
